A KEGG organism pathway
Organism: Blattabacterium sp. BPLAN (Periplaneta americana) (Prokaryotes > Bacteria > Bacteroidota > Blattabacterium)
Projected from a reference pathway through KEGG orthologs, so not all of it need apply to this organism.

[Reaction sequence 1]
(1) L-Serine <=> O-Acetyl-L-serine. L-Serine + Acetyl-CoA <=> O-Acetyl-L-serine + CoA (R00586, EC 2.3.1.30). Catalysed by serine O-acetyltransferase: cysE (BPLAN_362).
(2) O-Acetyl-L-serine + Hydrogen sulfide => L-Cysteine. O-Acetyl-L-serine + Hydrogen sulfide <=> L-Cysteine + Acetate (R00897, EC 2.5.1.47). Catalysed by cysteine synthase: cysK (BPLAN_361).

[Reaction sequence 2 (genes listed for only part of it)]
(1) L-Aspartate => 4-Phospho-L-aspartate. ATP + L-Aspartate <=> ADP + 4-Phospho-L-aspartate (R00480, EC 2.7.2.4). Catalysed by bifunctional aspartokinase / homoserine dehydrogenase 1: thrA (BPLAN_138).
(2) 4-Phospho-L-aspartate => L-Aspartate 4-semialdehyde. L-Aspartate 4-semialdehyde + Orthophosphate + NADP+ <=> 4-Phospho-L-aspartate + NADPH + H+ (R02291, EC 1.2.1.11). Catalysed by aspartate-semialdehyde dehydrogenase: asd (BPLAN_342).
(3) L-Aspartate 4-semialdehyde <=> L-Homoserine. L-Homoserine + NAD+ <=> L-Aspartate 4-semialdehyde + NADH + H+ (R01773, EC 1.1.1.3). Catalysed by bifunctional aspartokinase / homoserine dehydrogenase 1: thrA. Alternatively: L-Homoserine + NADP+ <=> L-Aspartate 4-semialdehyde + NADPH + H+ (R01775, EC 1.1.1.3). Catalysed by bifunctional aspartokinase / homoserine dehydrogenase 1: thrA.
(4) L-Homoserine <=> O-Succinyl-L-homoserine. Reaction R01777. No gene is listed for this step.
(5) O-Succinyl-L-homoserine => L-Cystathionine. Reaction R03260. No gene is listed for this step.
(6) From the product of step 3: L-Homoserine => O-Phospho-L-homoserine. ATP + L-Homoserine <=> ADP + O-Phospho-L-homoserine (R01771, EC 2.7.1.39). Catalysed by homoserine kinase: thrB (BPLAN_139).
(7) O-Phospho-L-homoserine => L-Cystathionine. Reaction R13363. No gene is listed for this step.
(8) L-Cystathionine => L-Homocysteine. Reaction R01286. No gene is listed for this step.
(9) L-Homocysteine => L-Methionine. 5-Methyltetrahydropteroyltri-L-glutamate + L-Homocysteine <=> Tetrahydropteroyltri-L-glutamate + L-Methionine (R04405, EC 2.1.1.14). Catalysed by 5-methyltetrahydropteroyltriglutamate--homocysteine methyltransferase: metE (BPLAN_521).

[Further reactions]
- L-Methionine => S-Adenosyl-L-methionine. Orthophosphate + Diphosphate + S-Adenosyl-L-methionine <=> ATP + L-Methionine + H2O (R00177, EC 2.5.1.6). Catalysed by S-adenosylmethionine synthetase: metK (BPLAN_295).
- L-Cystathionine <=> L-Cysteine. L-Cystathionine + H2O <=> L-Cysteine + Ammonia + 2-Oxobutanoate (R01001, EC 4.4.1.1). Catalysed by cystathionine gamma-lyase / homocysteine desulfhydrase: metB (BPLAN_072).
- 2-Oxobutanoate <=> (S)-2-Aminobutanoate. (S)-2-Aminobutanoate + 2-Oxoglutarate <=> 2-Oxobutanoate + L-Glutamate (R10991, EC 2.6.1.42). Catalysed by branched-chain amino acid aminotransferase: ilvE (BPLAN_185).
- L-Cysteine <=> Pyruvate. L-Cysteine + H2O <=> Hydrogen sulfide + Pyruvate + Ammonia (R00782, EC 4.4.1.1). Catalysed by cystathionine gamma-lyase / homocysteine desulfhydrase: metB.
- 3-Sulfino-L-alanine => 3-Sulfinylpyruvate. 3-Sulfino-L-alanine + 2-Oxoglutarate <=> 3-Sulfinylpyruvate + L-Glutamate (R02619, EC 2.6.1.1). Catalysed by aspartate aminotransferase: aspC (BPLAN_285).
- L-Cysteine <=> Mercaptopyruvate. L-Cysteine + 2-Oxoglutarate <=> Mercaptopyruvate + Glutamate (R00896, EC 2.6.1.1). Catalysed by aspartate aminotransferase: aspC.
- L-Cysteate <=> 3-Sulfopyruvate. L-Cysteate + 2-Oxoglutarate <=> 3-Sulfopyruvate + L-Glutamate (R02433, EC 2.6.1.1). Catalysed by aspartate aminotransferase: aspC.
- L-Cystine => Thiocysteine. L-Cystine + H2O <=> Pyruvate + Ammonia + Thiocysteine (R02408, EC 4.4.1.1). Catalysed by cystathionine gamma-lyase / homocysteine desulfhydrase: metB.
- O-Phospho-L-serine <=> 3-Phosphonooxypyruvate. O-Phospho-L-serine + 2-Oxoglutarate <=> 3-Phosphonooxypyruvate + L-Glutamate (R04173, EC 2.6.1.52). Catalysed by phosphoserine aminotransferase: serC (BPLAN_212).
- 3-Phosphonooxypyruvate <=> 3-Phospho-D-glycerate. 3-Phospho-D-glycerate + NAD+ <=> 3-Phosphonooxypyruvate + NADH + H+ (R01513, EC 1.1.1.95). Catalysed by D-3-phosphoglycerate dehydrogenase / 2-oxoglutarate reductase: serA (BPLAN_357).
- O-Phospho-L-serine => L-Cysteine. O-Phospho-L-serine + Hydrogen sulfide <=> L-Cysteine + Orthophosphate (R07274, EC 2.5.1.47). Catalysed by cysteine synthase: cysK.
- (2R)-3-Sulfolactate <=> 3-Sulfopyruvate. (2R)-3-Sulfolactate + NAD+ <=> 3-Sulfopyruvate + NADH + H+ (R07136, EC 1.1.1.37). Catalysed by malate dehydrogenase: mdh (BPLAN_024).

This pathway is Cysteine and methionine metabolism - Blattabacterium sp. BPLAN (Periplaneta americana).
KEGG pathway bpi00270
Class: Metabolism > Amino acid metabolism

[Modules complete in this genome]
- Cysteine biosynthesis, serine => cysteine (M00021)
